Vesicle trafficking > multi-pathway trafficking regulation > target membrane fusion > SNARE membrane fusion complexes > Qa-type SNARE components > SYP8-group component
Cucumis sativus, MapMan bin assignment (MapMan store resource 536)

Identifier: 22.5.3.1.1.5
Parent bin: Vesicle trafficking > multi-pathway trafficking regulation > target membrane fusion > SNARE membrane fusion complexes > Qa-type SNARE components

Genes assigned to this bin (1):
- csav3_6g001590
